Organism: Zea mays
Source: MapMan bin assignment (MapMan store resource 537)

Genes assigned to this bin (1):
- LOC100283617 (dihydrolipoyllysine-residue acetyltransferase component of pyruvatedehydrogenase complex)

MapMan bin: Amino acid metabolism > amino acid degradation > branched-chain amino acids > branched-chain alpha-keto acid dehydrogenase complex > lipoamide acyltransferase component E2
Identifier: 4.6.7.2.2
Parent bin: Amino acid metabolism > amino acid degradation > branched-chain amino acids > branched-chain alpha-keto acid dehydrogenase complex
